Tricarboxylic acid cycle in Marinobacter orientalis

Class: Carbohydrate metabolism. Proteins placed by automatic annotation (unreviewed entries).

Sub-pathway: oxaloacetate from (S)-malate (quinone route)
Step 1 of 1: malate dehydrogenase (quinone) (EC 1.1.5.4). Genes: mqo (HIU99_01620, A0A7Y0NJR6), mqo (HIU99_15345, A0A7Y0WTL3)
  (S)-malate + a quinone = a quinol + oxaloacetate [RHEA:46012]

Sub-pathway: isocitrate from oxaloacetate
Step 1 of 2: citrate synthase (unknown stereospecificity) (EC 2.3.3.16); citrate (Si)-synthase (EC 2.3.3.1). Genes: gltA (HIU99_14775, A0A7Y0REP7)
  oxaloacetate + acetyl-CoA + H2O = citrate + CoA + H(+) [RHEA:16845]
Step 1 of 2: citrate synthase (unknown stereospecificity) (EC 2.3.3.16); citrate (Si)-synthase (EC 2.3.3.1); 2-methylcitrate synthase (EC 2.3.3.5). Genes: prpC (HIU99_09420, A0A7Y0WSE5)
  oxaloacetate + acetyl-CoA + H2O = citrate + CoA + H(+) [RHEA:16845]
  propanoyl-CoA + oxaloacetate + H2O = (2S,3S)-2-methylcitrate + CoA + H(+) [RHEA:23780]
Step 2 of 2: aconitate hydratase (EC 4.2.1.3). Genes: acnA (HIU99_02955, A0A7Y0NKG1)
  citrate = D-threo-isocitrate [RHEA:10336]
Step 2 of 2: aconitate hydratase (EC 4.2.1.3); 2-methylisocitrate dehydratase (EC 4.2.1.99). Genes: HIU99_13465 (A0A7Y0WT73)
  citrate = D-threo-isocitrate [RHEA:10336]
  (2S,3R)-3-hydroxybutane-1,2,3-tricarboxylate = 2-methyl-cis-aconitate + H2O [RHEA:17941]

Sub-pathway: succinate from succinyl-CoA (ligase route)
Step 1 of 1: succinate--CoA ligase (ADP-forming) (EC 6.2.1.5); succinate--CoA ligase (GDP-forming) (EC 6.2.1.4). Genes: sucC (HIU99_14735, A0A7Y0WTH1), sucD (HIU99_14730, A0A7Y0WTH2)
  succinate + ATP + CoA = succinyl-CoA + ADP + phosphate [RHEA:17661]
  GTP + succinate + CoA = succinyl-CoA + GDP + phosphate [RHEA:22120]

Sub-pathway: fumarate from succinate (eukaryal route)
Step 1 of 1: succinate dehydrogenase (EC 1.3.5.1). Genes: HIU99_14760 (A0A7Y0REP4)
  a quinone + succinate = fumarate + a quinol [RHEA:40523]

Not placed at a step:
Other members. Genes: sdhD (HIU99_14765, A0A7Y0REQ0)
